Glycerophospholipid metabolism in Bartonella fuyuanensis

Class: Membrane lipid metabolism. Proteins placed by automatic annotation (unreviewed entries).

Member: glycerol-3-phosphate dehydrogenase [NAD(P)(+)] (EC 1.1.1.94); glycerol-3-phosphate dehydrogenase (NAD(+)) (EC 1.1.1.8). Genes: gpsA (GGR08_000285, A0A840DSI3)
  sn-glycerol 3-phosphate + NAD(+) = dihydroxyacetone phosphate + NADH + H(+) [RHEA:11092]
  sn-glycerol 3-phosphate + NADP(+) = dihydroxyacetone phosphate + NADPH + H(+) [RHEA:11096]
